Psolitum (Penicillium-GEMs): purine deoxyribonucleosides salvage
Organism: Penicillium solitum
4 reactions and 2 genes.
The model file names no subsystems; reactions are grouped by the subsystem or pathway that their identifiers have in BiGG, VMH, KEGG or MetaCyc, so a group may be only a fragment of its pathway.

- ATP + 2'-deoxyadenosine => H+ + dAMP + ADP in the CCO-CYTOSOL. no name ENZRXN-21345, no gene assigned.
- ATP + dAMP => ADP + dADP in the CCO-CYTOSOL. no name ENZRXN-21475, encoded by PENSP10T00000009746.
- 2'-deoxyguanosine + ATP => H+ + ADP + dGMP in the CCO-CYTOSOL. no name ENZRXN-21344, no gene assigned.
- dGMP + ATP => dGDP + ADP in the CCO-CYTOSOL. no name ENZRXN66-4573, encoded by PENSP10T00000000650.

Genes: PENSP10T00000000650, PENSP10T00000009746